Organism: Lachancea quebecensis. Proteins placed by automatic annotation (unreviewed entries).

Sub-pathway: chorismate from D-erythrose 4-phosphate and phosphoenolpyruvate
Step 6 of 7: 3-phosphoshikimate 1-carboxyvinyltransferase (EC 2.5.1.19); 3-dehydroquinate synthase (EC 4.2.3.4); 3-dehydroquinate dehydratase (EC 4.2.1.10); shikimate dehydrogenase (NADP(+)) (EC 1.1.1.25); shikimate kinase (EC 2.7.1.71). Genes: ARO1 (LAQU0_S25e00408g, A0A0P1KXR5)
  3-phosphoshikimate + phosphoenolpyruvate = 5-O-(1-carboxyvinyl)-3-phosphoshikimate + phosphate [RHEA:21256]
  7-phospho-2-dehydro-3-deoxy-D-arabino-heptonate = 3-dehydroquinate + phosphate [RHEA:21968]
  3-dehydroquinate = 3-dehydroshikimate + H2O [RHEA:21096]
  shikimate + NADP(+) = 3-dehydroshikimate + NADPH + H(+) [RHEA:17737]
  shikimate + ATP = 3-phosphoshikimate + ADP + H(+) [RHEA:13121]
Step 7 of 7: chorismate synthase (EC 4.2.3.5). Genes: LAQU0_S04e08086g (A0A0P1KQ36)
  5-O-(1-carboxyvinyl)-3-phosphoshikimate = chorismate + phosphate [RHEA:21020]

Pathway: chorismate biosynthesis (metabolic intermediate biosynthesis) in Lachancea quebecensis.
